Pathway: Folate biosynthesis - Gymnodinialimonas ceratoperidinii
KEGG pathway gce00790
Organism: Gymnodinialimonas ceratoperidinii (Prokaryotes > Bacteria > Alphaproteobacteria > Gymnodinialimonas)
Genes are placed on KEGG's reference pathway by orthology. The organism may not use every step.
Class: Metabolism > Metabolism of cofactors and vitamins

[Molybdenum cofactor biosynthesis, GTP => molybdenum cofactor (module M00880, complete in this genome)]
1. GTP => (8S)-3',8-Cyclo-7,8-dihydroguanosine 5'-triphosphate. GTP + S-Adenosyl-L-methionine + Reduced acceptor <=> (8S)-3',8-Cyclo-7,8-dihydroguanosine 5'-triphosphate + 5'-Deoxyadenosine + L-Methionine + Acceptor (R09394, EC 4.1.99.22). Catalysed by GTP 3',8-cyclase: moaA (KYE46_06190).
2. (8S)-3',8-Cyclo-7,8-dihydroguanosine 5'-triphosphate => Precursor Z. (8S)-3',8-Cyclo-7,8-dihydroguanosine 5'-triphosphate + H2O <=> Precursor Z + Diphosphate (R11372, EC 4.6.1.17). Catalysed by cyclic pyranopterin monophosphate synthase: moaC (KYE46_12250).
3. Precursor Z => Molybdopterin. Precursor Z + 2 Thiocarboxy-[sulfur-carrier protein] <=> Molybdopterin + 2 Sulfur-carrier protein (R09395, EC 2.8.1.12). Catalysed by molybdopterin synthase catalytic subunit: KYE46_03505.
4. Molybdopterin => Adenylated molybdopterin. ATP + Molybdopterin <=> Diphosphate + Adenylated molybdopterin (R09726, EC 2.7.7.75). Catalysed by molybdopterin adenylyltransferase: moaB (KYE46_03585).
5. Adenylated molybdopterin => Molybdoenzyme molybdenum cofactor. Adenylated molybdopterin + Molybdate <=> Molybdoenzyme molybdenum cofactor + AMP + H2O (R09735, EC 2.10.1.1). Catalysed by molybdopterin molybdotransferase: KYE46_12255.

[Tetrahydrofolate biosynthesis, GTP => THF (module M00126, partly present)]
1. GTP => Formamidopyrimidine nucleoside triphosphate. GTP + H2O <=> Formamidopyrimidine nucleoside triphosphate (R00428, EC 3.5.4.16). Catalysed by GTP cyclohydrolase IB: folE2 (KYE46_12340).
2. Formamidopyrimidine nucleoside triphosphate => 2,5-Diaminopyrimidine nucleoside triphosphate. Formamidopyrimidine nucleoside triphosphate + H2O <=> 2,5-Diaminopyrimidine nucleoside triphosphate + Formate (R05046, EC 3.5.4.16). Catalysed by GTP cyclohydrolase IB: folE2.
3. 2,5-Diaminopyrimidine nucleoside triphosphate <=> 2,5-Diamino-6-(5'-triphosphoryl-3',4'-trihydroxy-2'-oxopentyl)-amino-4-oxopyrimidine (R05048, EC 3.5.4.16). Catalysed by GTP cyclohydrolase IB: folE2.
4. 2,5-Diamino-6-(5'-triphosphoryl-3',4'-trihydroxy-2'-oxopentyl)-amino-4-oxopyrimidine => 7,8-Dihydroneopterin 3'-triphosphate. 7,8-Dihydroneopterin 3'-triphosphate + H2O <=> 2,5-Diamino-6-(5'-triphosphoryl-3',4'-trihydroxy-2'-oxopentyl)-amino-4-oxopyrimidine (R04639, EC 3.5.4.16). Catalysed by GTP cyclohydrolase IB: folE2.
5. 7,8-Dihydroneopterin 3'-triphosphate => Dihydroneopterin phosphate. Reaction R04638. No gene is listed for this step.
6. Dihydroneopterin phosphate => 7,8-Dihydroneopterin. Reaction R04621. No gene is listed for this step.
7. 7,8-Dihydroneopterin => 6-(Hydroxymethyl)-7,8-dihydropterin. 7,8-Dihydroneopterin <=> Glycolaldehyde + 6-(Hydroxymethyl)-7,8-dihydropterin (R03504, EC 4.1.2.25). Catalysed by 7,8-dihydroneopterin aldolase/epimerase/oxygenase: KYE46_08795.
8. 6-(Hydroxymethyl)-7,8-dihydropterin => 6-Hydroxymethyl-7,8-dihydropterin diphosphate. ATP + 6-(Hydroxymethyl)-7,8-dihydropterin <=> AMP + 6-Hydroxymethyl-7,8-dihydropterin diphosphate (R03503, EC 2.7.6.3). Catalysed by 2-amino-4-hydroxy-6-hydroxymethyldihydropteridine diphosphokinase: folK (KYE46_00190).
9. From the product of step 7: 6-(Hydroxymethyl)-7,8-dihydropterin => Dihydropteroate. 6-(Hydroxymethyl)-7,8-dihydropterin + 4-Aminobenzoate <=> Dihydropteroate + H2O (R03066, EC 2.5.1.15). Catalysed by dihydropteroate synthase: folP (KYE46_08805).
10. From the product of step 8: 6-Hydroxymethyl-7,8-dihydropterin diphosphate => Dihydropteroate. 6-Hydroxymethyl-7,8-dihydropterin diphosphate + 4-Aminobenzoate <=> Diphosphate + Dihydropteroate (R03067, EC 2.5.1.15). Catalysed by dihydropteroate synthase: folP.
11. Dihydropteroate => Dihydrofolate. ATP + Dihydropteroate + L-Glutamate <=> ADP + Orthophosphate + Dihydrofolate (R02237, EC 6.3.2.12, 6.3.2.17). Catalysed by dihydrofolate synthase / folylpolyglutamate synthase: KYE46_01295.
12. Dihydrofolate <=> Tetrahydrofolate. Reaction R00936 or R00939. No gene is listed for this step.

[Further reactions]
  GTP => 2,5-Diamino-6-(5-phospho-D-ribosylamino)pyrimidin-4(3H)-one. GTP + 4 H2O <=> Formate + 2,5-Diamino-6-(5-phospho-D-ribosylamino)pyrimidin-4(3H)-one + 2 Orthophosphate (R00425, EC 3.5.4.25). Catalysed by GTP cyclohydrolase II: ribA (KYE46_00680); 3,4-dihydroxy 2-butanone 4-phosphate synthase / GTP cyclohydrolase II: ribB (KYE46_05625).
  7,8-Dihydroneopterin => 7,8-Dihydroxanthopterin. 7,8-Dihydroneopterin + Oxygen <=> 7,8-Dihydroxanthopterin + Formate + Glycolaldehyde (R11037, EC 1.13.11.81). Catalysed by 7,8-dihydroneopterin aldolase/epimerase/oxygenase: KYE46_08795.
  7,8-Dihydroneopterin <=> 7,8-Dihydromonapterin (R11073, EC 5.1.99.8). Catalysed by 7,8-dihydroneopterin aldolase/epimerase/oxygenase: KYE46_08795.
  Tetrahydrofolate <=> THF-L-glutamate. ATP + Tetrahydrofolate + L-Glutamate <=> ADP + Orthophosphate + THF-L-glutamate (R00942, EC 6.3.2.17). Catalysed by dihydrofolate synthase / folylpolyglutamate synthase: KYE46_01295.
  4a-Hydroxytetrahydrobiopterin => Dihydrobiopterin. 4a-Hydroxytetrahydrobiopterin <=> Dihydrobiopterin + H2O (R04734, EC 4.2.1.96). Catalysed by 4a-hydroxytetrahydrobiopterin dehydratase: KYE46_00560.
  Molybdoenzyme molybdenum cofactor => Guanylyl molybdenum cofactor. Molybdoenzyme molybdenum cofactor + GTP <=> Guanylyl molybdenum cofactor + Diphosphate (R11581, EC 2.7.7.77). Catalysed by molybdenum cofactor guanylyltransferase: mobA (KYE46_00440).
  THF-polyglutamate <=> THF-polyglutamate. ATP + THF-polyglutamate(n) + L-Glutamate <=> ADP + Orthophosphate + THF-polyglutamate(n+1) (R04241, EC 6.3.2.17). Catalysed by dihydrofolate synthase / folylpolyglutamate synthase: KYE46_01295.

[Modules complete in this genome]
  Molybdenum cofactor biosynthesis, GTP => molybdenum cofactor (M00880)
